Glycine biosynthesis in Marivita geojedonensis

Class: Amino-acid biosynthesis. Proteins placed by automatic annotation (unreviewed entries).

Sub-pathway: glycine from L-serine
Step 1 of 1: glycine hydroxymethyltransferase (EC 2.1.2.1). Genes: glyA (MGEO_16595, A0A1X4NHS9)
  (6R)-5,10-methylene-5,6,7,8-tetrahydrofolate + glycine + H2O = (6S)-5,6,7,8-tetrahydrofolate + L-serine [RHEA:15481]
